Protein biosynthesis > ribosome biogenesis > rRNA biosynthesis > ITS1 rRNA removal > pre-rRNA processing endonuclease (NOB1)
Micromonas commoda, MapMan bin assignment (PLAZA 5.0)

Identifier: 17.1.1.8.3
Parent bin: Protein biosynthesis > ribosome biogenesis > rRNA biosynthesis > ITS1 rRNA removal

Genes assigned to this bin (1):
- MCO14G249
